Organism: Lacrimispora xylanisolvens. Proteins placed by automatic annotation (unreviewed entries).

Sub-pathway: S-adenosyl-L-methionine from L-methionine
Step 1 of 1: methionine adenosyltransferase (EC 2.5.1.6). Genes: metK (BXY41_101285, A0A2S6HYK6)
  L-methionine + ATP + H2O = S-adenosyl-L-methionine + phosphate + diphosphate [RHEA:21080]

Pathway: S-adenosyl-L-methionine biosynthesis (amino-acid biosynthesis) in Lacrimispora xylanisolvens.
